MapMan bin: Phytohormone action > signalling peptides > NCRP (non-cysteine-rich-peptide) category > DVL/ROT-peptide activity
Species: Saccharum spontaneum
Database: MapMan bin assignment (PLAZA 5.0)
Identifier: 11.10.1.6
Parent bin: Phytohormone action > signalling peptides > NCRP (non-cysteine-rich-peptide) category
Child terms with annotated genes: Phytohormone action > signalling peptides > NCRP (non-cysteine-rich-peptide) category > DVL/ROT-peptide activity > DVL/RTFL-precursor polypeptide (18)

Phytohormone action > signalling peptides > NCRP (non-cysteine-rich-peptide) category > DVL/ROT-peptide activity > DVL/RTFL-precursor polypeptide (18):
Sspon.03G0036520-1B Sspon.07G0002880-2B Sspon.07G0002880-1A Sspon.02G0054440-2D Sspon.06G0036150-1D Sspon.05G0013310-1P Sspon.06G0033910-1D Sspon.01G0042080-1B Sspon.05G0013310-1A Sspon.02G0054430-2D Sspon.03G0036520-2C Sspon.05G0013310-3D Sspon.07G0011670-2C Sspon.03G0008400-1A Sspon.02G0054440-1C Sspon.05G0013310-2C Sspon.02G0054430-1C Sspon.07G0011670-1A
